Thiamine diphosphate biosynthesis in Candidatus Methylospira mobilis

Class: Cofactor biosynthesis. Proteins placed by automatic annotation (unreviewed entries).

Sub-pathway: thiamine phosphate from 4-amino-2-methyl-5-diphosphomethylpyrimidine and 4-methyl-5-(2-phosphoethyl)-thiazole
Step 1 of 1: thiamine phosphate synthase (EC 2.5.1.3). Genes: thiE (F6R98_01960, A0A5Q0BCL4)
  4-methyl-5-(2-phosphooxyethyl)-thiazole + 4-amino-2-methyl-5-(diphosphooxymethyl)pyrimidine + H(+) = thiamine phosphate + diphosphate [RHEA:22328]
  2-[(2R,5Z)-2-carboxy-4-methylthiazol-5(2H)-ylidene]ethyl phosphate + 4-amino-2-methyl-5-(diphosphooxymethyl)pyrimidine + 2 H(+) = thiamine phosphate + CO2 + diphosphate [RHEA:47844]
  2-(2-carboxy-4-methylthiazol-5-yl)ethyl phosphate + 4-amino-2-methyl-5-(diphosphooxymethyl)pyrimidine + 2 H(+) = thiamine phosphate + CO2 + diphosphate [RHEA:47848]

Sub-pathway: thiamine diphosphate from thiamine phosphate
Step 1 of 1: thiamine-phosphate kinase (EC 2.7.4.16). Genes: thiL (F6R98_12515, A0A5Q0BM80)
  thiamine phosphate + ATP = thiamine diphosphate + ADP [RHEA:15913]

Not placed at a step:
Member: phosphomethylpyrimidine synthase (EC 4.1.99.17). Genes: thiC (F6R98_21045, A0A5Q0BRW4)
  5-amino-1-(5-phospho-beta-D-ribosyl)imidazole + S-adenosyl-L-methionine = 4-amino-2-methyl-5-(phosphooxymethyl)pyrimidine + CO + 5'-deoxyadenosine + formate + L-methionine + 3 H(+) [RHEA:24840]
Member: thiazole synthase (EC 2.8.1.10). Genes: thiS (F6R98_02085, A0A5Q0BCM7)
  [ThiS sulfur-carrier protein]-C-terminal-Gly-aminoethanethioate + 2-iminoacetate + 1-deoxy-D-xylulose 5-phosphate = [ThiS sulfur-carrier protein]-C-terminal Gly-Gly + 2-[(2R,5Z)-2-carboxy-4-methylthiazol-5(2H)-ylidene]ethyl phosphate + 2 H2O + H(+) [RHEA:26297]
Other members. Genes: F6R98_15560 (A0A5Q0BJ83), thiO (F6R98_11215, A0A5Q0BLW2)
